One subsystem of Aeromonas_bestiarum_S27_bc27_testmultiplegenomes (TheMEMOLab/SalmonMicrobialGenomeAtlas_SMGA), a genome-scale metabolic model of Aeromonas bestiarum: 7 reactions and 18 genes.

- Acetyl-CoA + L-glutamate => N-acetyl-L-glutamate(2-) + CoA + H+ in the cytosol. N-acetylglutamate synthase (EC 2.3.1.1), encoded by Aeromonas_bestiarum_S27_bc27__testmultiplegenomes.RAST.CDS.402 or (Aeromonas_bestiarum_S27_bc27__testmultiplegenomes.RAST.CDS.2724 or Aeromonas_bestiarum_S27_bc27__testmultiplegenomes.RAST.CDS.1865 or Aeromonas_bestiarum_S27_bc27__testmultiplegenomes.RAST.CDS.2748 or Aeromonas_bestiarum_S27_bc27__testmultiplegenomes.RAST.CDS.406 or Aeromonas_bestiarum_S27_bc27__testmultiplegenomes.RAST.CDS.1651 or Aeromonas_bestiarum_S27_bc27__testmultiplegenomes.RAST.CDS.1808 or Aeromonas_bestiarum_S27_bc27__testmultiplegenomes.RAST.CDS.4753 or Aeromonas_bestiarum_S27_bc27__testmultiplegenomes.RAST.CDS.432 or Aeromonas_bestiarum_S27_bc27__testmultiplegenomes.RAST.CDS.2349) or Aeromonas_bestiarum_S27_bc27__testmultiplegenomes.RAST.CDS.833.
- N(2)-acetyl-L-ornithine + H2O <=> Acetate + Ornithine in the cytosol. Acetylornithine deacetylase, reversible, encoded by Aeromonas_bestiarum_S27_bc27__testmultiplegenomes.RAST.CDS.3703.
- Carbamoyl phosphate + Ornithine <=> L-citrulline + H+ + phosphate in the cytosol. ornithine carbamoyltransferase (EC 2.1.3.3), encoded by Aeromonas_bestiarum_S27_bc27__testmultiplegenomes.RAST.CDS.3342 or Aeromonas_bestiarum_S27_bc27__testmultiplegenomes.RAST.CDS.3706.
- H+ + Ornithine => CO2 + Putrescine in the cytosol. Ornithine Decarboxylase (EC 4.1.1.17), encoded by Aeromonas_bestiarum_S27_bc27__testmultiplegenomes.RAST.CDS.1788.
- S-Adenosylmethioninamine + Putrescine => 5-Methylthioadenosine + H+ + Spermidine in the cytosol. Spermidine Synthase (EC 2.5.1.16), encoded by Aeromonas_bestiarum_S27_bc27__testmultiplegenomes.RAST.CDS.1300 or Aeromonas_bestiarum_S27_bc27__testmultiplegenomes.RAST.CDS.2899.
- 2-acetamido-5-oxopentanoate + NADP+ + phosphate <=> N-acetyl-L-gamma-glutamyl phosphate(3-) + H+ + NADPH in the cytosol. N-acetyl-g-glutamyl-phosphate reductase (EC 1.2.1.38), encoded by Aeromonas_bestiarum_S27_bc27__testmultiplegenomes.RAST.CDS.3704.
- L-Glutamate 5-semialdehyde => 1-Pyrroline-5-carboxylate + H2O + H+ in the cytosol. L-Glutamate 5-Semialdehyde Dehydratase (Spontaneous), no gene assigned.

Subsystem: Urea cycle